EMBL GEMs Tepidimicrobium xylanilyticum DSM 23310: Glycine, serine and threonine metabolism
Organism: Tepidimicrobium xylanilyticum DSM 23310
3 reactions and 9 genes.
The model file names no subsystems; reactions are grouped by the subsystem or pathway that their identifiers have in BiGG, VMH, KEGG or MetaCyc, so a group may be only a fragment of its pathway.

1. Betaine-aldehyde dehydrogenase (BETALDHx), EC 1.2.1.8
   Betaine aldehyde + H2O + Nicotinamide adenine dinucleotide -> Glycine betaine + 2 H+ + Nicotinamide adenine dinucleotide - reduced  (cytosol)
   Genes: WP_093750413.1

2. Glycine-cleavage complex (GCCa), EC 1.4.4.2
   Glycine + H+ + Lipoylprotein -> CO2 + S Aminomethyldihydrolipoylprotein  (cytosol)
   Genes: WP_093751621.1 and WP_093751623.1 and WP_093751625.1 and WP_093751732.1

3. 2-Oxobutanoate dehydrogenase, cytosolic (OBDHc)
   2-Oxobutanoate + Coenzyme A + Nicotinamide adenine dinucleotide -> CO2 + Nicotinamide adenine dinucleotide - reduced + Propanoyl-CoA  (cytosol)
   Genes: (WP_093751621.1 and WP_093754546.1 and WP_093754548.1 and WP_093754550.1) or (WP_093753264.1 and WP_093754546.1 and WP_093754548.1 and WP_093754550.1)

Genes: WP_093750413.1, WP_093751621.1, WP_093751623.1, WP_093751625.1, WP_093751732.1, WP_093754546.1, WP_093754548.1, WP_093754550.1, WP_093753264.1